Isopentenyl diphosphate biosynthesis via DXP pathway in Bartonella tamiae Th239

Class: Isoprenoid biosynthesis. Proteins placed by automatic annotation (unreviewed entries).

Sub-pathway: isopentenyl diphosphate from 1-deoxy-D-xylulose 5-phosphate
Step 3 of 6: 4-(cytidine 5'-diphospho)-2-C-methyl-D-erythritol kinase (EC 2.7.1.148). Genes: ispE (ME5_00905, J0R4D1)
  4-CDP-2-C-methyl-D-erythritol + ATP = 4-CDP-2-C-methyl-D-erythritol 2-phosphate + ADP + H(+) [RHEA:18437]
Step 4 of 6: 2-C-methyl-D-erythritol 2,4-cyclodiphosphate synthase (EC 4.6.1.12); 2-C-methyl-D-erythritol 4-phosphate cytidylyltransferase (EC 2.7.7.60). Genes: ispDF (ME5_01129, J0ZQ35)
  4-CDP-2-C-methyl-D-erythritol 2-phosphate = 2-C-methyl-D-erythritol 2,4-cyclic diphosphate + CMP [RHEA:23864]
  2-C-methyl-D-erythritol 4-phosphate + CTP + H(+) = 4-CDP-2-C-methyl-D-erythritol + diphosphate [RHEA:13429]
Step 5 of 6: (E)-4-hydroxy-3-methylbut-2-enyl-diphosphate synthase (flavodoxin) (EC 1.17.7.3). Genes: ispG (ME5_00167, J0ZSP6)
  (2E)-4-hydroxy-3-methylbut-2-enyl diphosphate + oxidized [flavodoxin] + H2O + 2 H(+) = 2-C-methyl-D-erythritol 2,4-cyclic diphosphate + reduced [flavodoxin] [RHEA:43604]
Step 6 of 6: 4-hydroxy-3-methylbut-2-enyl diphosphate reductase (EC 1.17.7.4). Genes: ispH (ME5_00939, J0ZPM4)
  isopentenyl diphosphate + 2 oxidized [2Fe-2S]-[ferredoxin] + H2O = (2E)-4-hydroxy-3-methylbut-2-enyl diphosphate + 2 reduced [2Fe-2S]-[ferredoxin] + 2 H(+) [RHEA:24488]
  dimethylallyl diphosphate + 2 oxidized [2Fe-2S]-[ferredoxin] + H2O = (2E)-4-hydroxy-3-methylbut-2-enyl diphosphate + 2 reduced [2Fe-2S]-[ferredoxin] + 2 H(+) [RHEA:24825]
